Regulon: Jcr4S03541.30 targets
Species: Jatropha curcas
Database: PlantRegMap
Method: promoter scan with the factor's binding motif, no further support

Genes with the motif in their promoter (549):
Jcr4S02199.10 Jcr4S01829.10 Jcr4S13760.70 Jcr4S20385.30 Jcr4S17691.20 Jcr4S00302.100 Jcr4S13977.10 Jcr4S04687.20 Jcr4U36492.20 Jcr4S00502.30 Jcr4S00733.80 Jcr4S21061.10 Jcr4S00166.40 Jcr4S12979.10 Jcr4S06951.10 Jcr4S02605.40 Jcr4S00846.30 Jcr4S03715.10 Jcr4S01728.30 Jcr4U39201.10 Jcr4S08646.10 Jcr4S11231.10 Jcr4S00174.20 Jcr4S02196.40 Jcr4S03562.20
Jcr4S02291.60 Jcr4U33575.10 Jcr4S00313.110 Jcr4S02545.70 Jcr4S13039.10 Jcr4S01645.10 Jcr4S10365.40 Jcr4S13335.10 Jcr4S02467.40 Jcr4S00705.20 Jcr4S05208.20 Jcr4S07171.10 Jcr4S16251.20 Jcr4S07301.10 Jcr4S06307.10 Jcr4S00233.70 Jcr4S01556.10 Jcr4S06976.40 Jcr4S00758.40 Jcr4S09286.30 Jcr4S08416.30 Jcr4S01353.20 Jcr4S10932.20 Jcr4S02986.40 Jcr4S28256.10
Jcr4S26809.30 Jcr4S07525.10 Jcr4S00321.30 Jcr4S15116.10 Jcr4S05613.10 Jcr4S01161.20 Jcr4S25781.10 Jcr4S13205.10 Jcr4S01079.10 Jcr4S09833.10 Jcr4S03199.40 Jcr4S00040.80 Jcr4S11897.10 Jcr4S04289.20 Jcr4S12402.30 Jcr4S04492.10 Jcr4S01358.10 Jcr4S04089.10 Jcr4S02023.10 Jcr4S01777.60 Jcr4S20672.10 Jcr4S02475.10 Jcr4S02312.80 Jcr4S03267.10 Jcr4S03595.10
Jcr4S06173.20 Jcr4S08470.20 Jcr4S00303.20 Jcr4S00328.80 Jcr4S01977.10 Jcr4S12282.10 Jcr4S01903.80 Jcr4S01645.20 Jcr4U28783.10 Jcr4S22481.10 Jcr4S00559.30 Jcr4S16499.10 Jcr4S12546.20 Jcr4S00423.20 Jcr4S26186.10 Jcr4S00192.60 Jcr4S00343.10 Jcr4S00893.60 Jcr4S04795.20 Jcr4S10070.40 Jcr4S27168.10 Jcr4S08261.30 Jcr4S02362.100 Jcr4S04757.30 Jcr4S24119.20
Jcr4S09756.80 Jcr4S16483.10 Jcr4S02923.10 Jcr4S04114.20 Jcr4S01470.50 Jcr4S03514.20 Jcr4S25105.10 Jcr4S08805.20 Jcr4S01650.30 Jcr4S06766.10 Jcr4S10061.10 Jcr4S03536.20 Jcr4S05505.20 Jcr4S10189.10 Jcr4S00205.180 Jcr4S06166.40 Jcr4S10779.20 Jcr4S24819.10 Jcr4S01154.20 Jcr4S00472.110 Jcr4S00117.190 Jcr4S07505.10 Jcr4S20212.10 Jcr4S02348.40 Jcr4S01713.20
Jcr4S07786.10 Jcr4S00661.120 Jcr4S01416.40 Jcr4S09669.20 Jcr4S11896.10 Jcr4S04531.30 Jcr4S00081.60 Jcr4S01624.10 Jcr4S05379.30 Jcr4S01236.30 Jcr4S01168.60 Jcr4S01832.30 Jcr4U31021.50 Jcr4S00105.90 Jcr4S00678.20 Jcr4S10321.10 Jcr4S06481.10 Jcr4S03906.40 Jcr4S01946.10 Jcr4S19924.10 Jcr4S00115.80 Jcr4S14856.20 Jcr4S00705.10 Jcr4S22963.20 Jcr4S20634.10
Jcr4S04275.10 Jcr4S01561.20 Jcr4S10836.20 Jcr4S03412.20 Jcr4S00555.40 Jcr4S24960.10 Jcr4S00461.50 Jcr4S03135.40 Jcr4S04745.30 Jcr4S25903.10 Jcr4S11042.30 Jcr4S00419.10 Jcr4U29823.10 Jcr4S14116.10 Jcr4S00786.40 Jcr4S20049.10 Jcr4U29503.10 Jcr4S07598.60 Jcr4S01986.20 Jcr4U31032.10 Jcr4S01250.60 Jcr4S03668.40 Jcr4S10720.20 Jcr4S00036.200 Jcr4S11104.40
Jcr4S03145.20 Jcr4S05048.20 Jcr4S10112.30 Jcr4S16828.10 Jcr4S25759.40 Jcr4S07596.10 Jcr4S11555.10 Jcr4S17035.10 Jcr4S06493.10 Jcr4S00262.60 Jcr4U31485.10 Jcr4S11523.30 Jcr4S08435.20 Jcr4S07219.20 Jcr4S10704.10 Jcr4S12216.10 Jcr4S06005.10 Jcr4S01076.60 Jcr4S03832.10 Jcr4S03613.30 Jcr4S03719.40 Jcr4S19789.20 Jcr4S03456.50 Jcr4U36861.10 Jcr4S02875.10
Jcr4U29996.10 Jcr4U34847.10 Jcr4S13805.10 Jcr4U29042.10 Jcr4S13756.20 Jcr4S13285.20 Jcr4S14598.10 Jcr4S04443.10 Jcr4S02902.40 Jcr4S26729.10 Jcr4S11930.20 Jcr4S04854.20 Jcr4S00841.60 Jcr4S11560.10 Jcr4S02116.10 Jcr4S07989.30 Jcr4S21519.10 Jcr4S00202.60 Jcr4S17109.10 Jcr4S05570.10 Jcr4S27550.10 Jcr4S00259.30 Jcr4S04571.10 Jcr4S20335.10 Jcr4S00262.20
Jcr4S00235.150 Jcr4S01302.20 Jcr4S03665.30 Jcr4S04730.10 Jcr4U28949.20 Jcr4S04202.20 Jcr4S10007.10 Jcr4S20495.10 Jcr4S00129.80 Jcr4S04909.10 Jcr4S01170.40 Jcr4S02162.10 Jcr4S13626.20 Jcr4S28521.10 Jcr4S16807.20 Jcr4S02092.50 Jcr4S00791.30 Jcr4S25364.10 Jcr4S00003.400 Jcr4S03998.30 Jcr4S04851.40 Jcr4S00579.30 Jcr4U34394.10 Jcr4S02808.10 Jcr4S04478.10
Jcr4S07945.20 Jcr4U37606.10 Jcr4S00586.80 Jcr4S04765.30 Jcr4S05260.20 Jcr4U33315.10 Jcr4S00673.30 Jcr4S00009.40 Jcr4S07087.10 Jcr4S07483.40 Jcr4S10951.10 Jcr4S05421.10 Jcr4S00094.200 Jcr4S00586.10 Jcr4S00126.200 Jcr4S00600.20 Jcr4S02613.20 Jcr4S19519.20 Jcr4S00385.60 Jcr4S01067.30 Jcr4S16486.20 Jcr4S09907.20 Jcr4S00386.70 Jcr4S04410.10 Jcr4S14397.10
Jcr4S25948.10 Jcr4S16740.10 Jcr4S08103.10 Jcr4S01978.30 Jcr4S03043.70 Jcr4S00075.160 Jcr4S02712.50 Jcr4S21363.20 Jcr4S09117.30 Jcr4S00647.50 Jcr4S21522.10 Jcr4S03208.40 Jcr4S04516.40 Jcr4S21288.10 Jcr4S00661.110 Jcr4S04603.20 Jcr4S03470.30 Jcr4S17180.20 Jcr4S09496.20 Jcr4S07856.10 Jcr4S25161.10 Jcr4S00306.30 Jcr4S03762.20 Jcr4S28578.10 Jcr4S07019.10
Jcr4S16706.40 Jcr4S19207.10 Jcr4S00003.150 Jcr4S01092.60 Jcr4S09894.10 Jcr4S02986.30 Jcr4S18993.10 Jcr4S01985.50 Jcr4S00184.140 Jcr4S00218.80 Jcr4S07014.30 Jcr4S03476.40 Jcr4S14371.10 Jcr4S13694.20 Jcr4S01363.70 Jcr4S03499.30 Jcr4S02244.30 Jcr4S08876.10 Jcr4S23862.10 Jcr4S20554.10 Jcr4S04248.40 Jcr4S08435.60 Jcr4S23174.10 Jcr4S12178.10 Jcr4S00070.50
Jcr4S00618.40 Jcr4S16323.10 Jcr4S12997.10 Jcr4S26395.30 Jcr4S00084.110 Jcr4S00450.20 Jcr4S24311.10 Jcr4S00990.10 Jcr4S02021.20 Jcr4S04812.20 Jcr4S00600.120 Jcr4S08768.10 Jcr4S00097.30 Jcr4S07385.20 Jcr4S10442.10 Jcr4S09669.30 Jcr4S02360.30 Jcr4S15811.20 Jcr4S10499.10 Jcr4U31371.10 Jcr4S03879.30 Jcr4S07580.20 Jcr4S12386.10 Jcr4S00216.30 Jcr4S23607.10
Jcr4S00842.80 Jcr4S09198.20 Jcr4S03499.20 Jcr4S11931.20 Jcr4S07109.20 Jcr4S12536.10 Jcr4S20745.10 Jcr4S02111.10 Jcr4S28625.10 Jcr4S00496.30 Jcr4S04426.20 Jcr4S04389.10 Jcr4S00210.70 Jcr4S03517.20 Jcr4S25082.10 Jcr4S00256.130 Jcr4S11182.20 Jcr4S00338.30 Jcr4S22671.10 Jcr4S19459.20 Jcr4S10456.10 Jcr4U33559.10 Jcr4S01554.30 Jcr4S06936.40 Jcr4S20576.10
Jcr4S03289.20 Jcr4S02807.20 Jcr4S00386.60 Jcr4S01905.30 Jcr4S04812.30 Jcr4S07630.30 Jcr4S03417.50 Jcr4S04487.30 Jcr4S02362.20 Jcr4S17767.10 Jcr4S02985.30 Jcr4S04750.10 Jcr4S05579.10 Jcr4S00892.20 Jcr4S03886.10 Jcr4S00449.100 Jcr4S02434.20 Jcr4S03902.10 Jcr4S00848.100 Jcr4U29918.10 Jcr4S04696.30 Jcr4S11005.20 Jcr4S01269.10 Jcr4U30089.10 Jcr4S00524.140
Jcr4S28593.10 Jcr4U30945.20 Jcr4S01830.20 Jcr4S00348.80 Jcr4S02929.10 Jcr4S05792.30 Jcr4S06036.20 Jcr4S23043.10 Jcr4S10346.10 Jcr4S00135.120 Jcr4U36896.10 Jcr4S01827.10 Jcr4S00063.210 Jcr4S01791.20 Jcr4S09381.10 Jcr4S23794.10 Jcr4S00401.60 Jcr4S10428.20 Jcr4S19667.10 Jcr4S02549.10 Jcr4U36045.10 Jcr4S20559.10 Jcr4S25654.10 Jcr4S00166.60 Jcr4S02534.20
Jcr4S05772.20 Jcr4U29226.30 Jcr4S00025.230 Jcr4S12556.10 Jcr4S00321.20 Jcr4S03356.10 Jcr4S14080.10 Jcr4S15874.10 Jcr4S03079.10 Jcr4S22110.10 Jcr4S00355.40 Jcr4S10329.10 Jcr4S10481.10 Jcr4S26395.20 Jcr4S06498.20 Jcr4S01177.50 Jcr4S07123.20 Jcr4S26162.10 Jcr4S00079.100 Jcr4S01850.80 Jcr4U32497.20 Jcr4S04269.20 Jcr4S01258.30 Jcr4U34860.10 Jcr4S09392.20
Jcr4S03519.10 Jcr4U30491.10 Jcr4S03307.50 Jcr4S06311.90 Jcr4S11998.10 Jcr4S07883.20 Jcr4S00555.60 Jcr4S11474.10 Jcr4S20395.10 Jcr4S00957.20 Jcr4S11166.10 Jcr4S06566.10 Jcr4U30740.10 Jcr4S00303.30 Jcr4S01450.40 Jcr4S11509.30 Jcr4S02781.30 Jcr4S06212.20 Jcr4S15653.20 Jcr4S17436.10 Jcr4U31566.10 Jcr4S14468.10 Jcr4S25654.20 Jcr4S02454.40 Jcr4S05604.30
Jcr4S13076.10 Jcr4S00224.70 Jcr4S05283.20 Jcr4S03756.20 Jcr4U36889.10 Jcr4S02292.10 Jcr4U31354.10 Jcr4U30658.10 Jcr4S04028.20 Jcr4S00784.20 Jcr4S20057.10 Jcr4S01994.10 Jcr4S00520.90 Jcr4S07919.10 Jcr4S01679.10 Jcr4S01279.30 Jcr4S01286.100 Jcr4S27726.10 Jcr4U30594.10 Jcr4S02294.40 Jcr4S09412.10 Jcr4S08721.20 Jcr4S03771.40 Jcr4S06993.30 Jcr4S00461.60
Jcr4S04564.10 Jcr4S00537.70 Jcr4S04488.30 Jcr4S14005.10 Jcr4S11514.40 Jcr4U32197.10 Jcr4S03351.20 Jcr4S04687.30 Jcr4S21356.10 Jcr4S20385.20 Jcr4S01168.40 Jcr4S04007.20 Jcr4S00343.30 Jcr4S26913.30 Jcr4S13473.20 Jcr4S04000.10 Jcr4S27279.10 Jcr4S11992.20 Jcr4S01829.40 Jcr4S04562.10 Jcr4S02130.10 Jcr4S20049.20 Jcr4S06497.10 Jcr4S05022.50 Jcr4S04457.40
Jcr4S18414.10 Jcr4S03865.10 Jcr4S00485.30 Jcr4S04945.50 Jcr4S11495.10 Jcr4S01204.20 Jcr4S19319.10 Jcr4S06995.20 Jcr4S00348.70 Jcr4S09448.30 Jcr4S26750.10 Jcr4S08226.20 Jcr4S16755.30 Jcr4S03796.40 Jcr4S01309.40 Jcr4S20050.20 Jcr4S18203.10 Jcr4S12405.20 Jcr4S02353.30 Jcr4S01627.60 Jcr4S00609.50 Jcr4S26026.20 Jcr4U29847.10 Jcr4S01994.50
